Isopentenyl diphosphate biosynthesis via DXP pathway in Schaalia georgiae F0490

Class: Isoprenoid biosynthesis. Proteins placed by automatic annotation (unreviewed entries).

Sub-pathway: isopentenyl diphosphate from 1-deoxy-D-xylulose 5-phosphate
Step 2 of 6: 2-C-methyl-D-erythritol 4-phosphate cytidylyltransferase (EC 2.7.7.60). Genes: ispD (HMPREF1317_0052, J0MW75)
  2-C-methyl-D-erythritol 4-phosphate + CTP + H(+) = 4-CDP-2-C-methyl-D-erythritol + diphosphate [RHEA:13429]
Step 3 of 6: 4-(cytidine 5'-diphospho)-2-C-methyl-D-erythritol kinase (EC 2.7.1.148). Genes: ispE (HMPREF1317_0372, J1HYW3)
  4-CDP-2-C-methyl-D-erythritol + ATP = 4-CDP-2-C-methyl-D-erythritol 2-phosphate + ADP + H(+) [RHEA:18437]
Step 4 of 6: 2-C-methyl-D-erythritol 2,4-cyclodiphosphate synthase (EC 4.6.1.12). Genes: ispF (HMPREF1317_0050, J1GTI0)
  4-CDP-2-C-methyl-D-erythritol 2-phosphate = 2-C-methyl-D-erythritol 2,4-cyclic diphosphate + CMP [RHEA:23864]
Step 5 of 6: (E)-4-hydroxy-3-methylbut-2-enyl-diphosphate synthase (flavodoxin) (EC 1.17.7.3). Genes: ispG (HMPREF1317_0582, J1H7T0)
  (2E)-4-hydroxy-3-methylbut-2-enyl diphosphate + oxidized [flavodoxin] + H2O + 2 H(+) = 2-C-methyl-D-erythritol 2,4-cyclic diphosphate + reduced [flavodoxin] [RHEA:43604]
Step 6 of 6: 4-hydroxy-3-methylbut-2-enyl diphosphate reductase (EC 1.17.7.4). Genes: ispH (HMPREF1317_1131, J0P2C4)
  dimethylallyl diphosphate + 2 oxidized [2Fe-2S]-[ferredoxin] + H2O = (2E)-4-hydroxy-3-methylbut-2-enyl diphosphate + 2 reduced [2Fe-2S]-[ferredoxin] + 2 H(+) [RHEA:24825]
  isopentenyl diphosphate + 2 oxidized [2Fe-2S]-[ferredoxin] + H2O = (2E)-4-hydroxy-3-methylbut-2-enyl diphosphate + 2 reduced [2Fe-2S]-[ferredoxin] + 2 H(+) [RHEA:24488]
